Predicted complex ACYP2-ARRDC2-IMPDH1-MOK and others
Organism: Homo sapiens
Complex Portal accession: CPX-13142

Components:
ACYP2 (Acylphosphatase-2, UniProt P14621)
IMPDH1 (Inosine-5'-monophosphate dehydrogenase 1, UniProt P20839)
QTGAL (Queuosine-tRNA galactosyltransferase, UniProt Q67FW5)
RIMKLA (N-acetylaspartylglutamate synthase A, UniProt Q8IXN7)
PAQR4 (Progestin and adipoQ receptor family member 4, UniProt Q8N4S7)
ARRDC2 (Arrestin domain-containing protein 2, UniProt Q8TBH0)
SLC25A44 (Solute carrier family 25 member 44, UniProt Q96H78)
TRIM6 (Tripartite motif-containing protein 6, UniProt Q9C030)
SETD4 (SET domain-containing protein 4, UniProt Q9NVD3)
MOK (MAPK/MAK/MRK overlapping kinase, UniProt Q9UQ07)

hu.MAP: huMAP3_04303.1
Evidence: machine learning method evidence used in automatic assertion (ECO:0008004)